Organism: Elaeis guineensis
Source: MapMan bin assignment (PLAZA 5.0)

Regulatory protein (1):
p5.00_sc00104_p0030

MapMan bin: RNA biosynthesis > RNA polymerase II-dependent transcription > upstream transcription pausing
Identifier: 15.3.7
Parent bin: RNA biosynthesis > RNA polymerase II-dependent transcription
Child terms with annotated genes: RNA biosynthesis > RNA polymerase II-dependent transcription > upstream transcription pausing > regulatory protein (BDR) (1)
